Protein biosynthesis > organelle machinery > peptide deformylation
Phyllostachys edulis, MapMan bin assignment (PLAZA 5.0)

Identifier: 17.7.6
Parent bin: Protein biosynthesis > organelle machinery
Child terms with annotated genes: Protein biosynthesis > organelle machinery > peptide deformylation > formylmethionine deformylase (PDF) (4)

Protein biosynthesis > organelle machinery > peptide deformylation > formylmethionine deformylase (PDF) (4):
PH02Gene14709, PH02Gene36271, PH02Gene38845, PH02Gene39266
